Phosphatidylcholine biosynthesis in Aureobasidium subglaciale EXF-2481

Class: Phospholipid metabolism. Proteins placed by automatic annotation (unreviewed entries).

Member: phosphatidylethanolamine N-methyltransferase (EC 2.1.1.17). Genes: AUEXF2481DRAFT_236 (A0A074ZPQ0)
  a 1,2-diacyl-sn-glycero-3-phosphoethanolamine + S-adenosyl-L-methionine = a 1,2-diacyl-sn-glycero-3-phospho-N-methylethanolamine + S-adenosyl-L-homocysteine + H(+) [RHEA:11164]
Member: phosphatidyl-N-methylethanolamine N-methyltransferase (EC 2.1.1.71). Genes: AUEXF2481DRAFT_171536 (A0A074YNE6)
  a 1,2-diacyl-sn-glycero-3-phospho-N-methylethanolamine + S-adenosyl-L-methionine = a 1,2-diacyl-sn-glycero-3-phospho-N,N-dimethylethanolamine + S-adenosyl-L-homocysteine + H(+) [RHEA:32735]
  a 1,2-diacyl-sn-glycero-3-phospho-N,N-dimethylethanolamine + S-adenosyl-L-methionine = a 1,2-diacyl-sn-glycero-3-phosphocholine + S-adenosyl-L-homocysteine + H(+) [RHEA:32739]
